# RNA biosynthesis > RNA polymerase II-dependent transcription > transcription termination > R-loop removal

Organism: Oryza sativa Japonica Group
Source: MapMan bin assignment (MapMan store resource 541)

RNA biosynthesis > RNA polymerase II-dependent transcription > transcription termination > R-loop removal > R-loop reader protein (ALBA1/2) (4):
- LOC4327120 (uncharacterized protein At2g34160)
- LOC4328657 (uncharacterized protein At2g34160)
- LOC4341459 (uncharacterized protein At2g34160)
- LOC4352244 (uncharacterized protein At2g34160)

RNA biosynthesis > RNA polymerase II-dependent transcription > transcription termination > R-loop removal > type-1A topoisomerase (TOP3b) (1):
- LOC4347482 (DNA topoisomerase 3-beta-like)

RNA biosynthesis > RNA polymerase II-dependent transcription > transcription termination > R-loop removal > plastidial DNA:RNA hybrid helicase (RHON1) (1):
LOC4331846

Identifier: 15.3.6.2
Parent bin: RNA biosynthesis > RNA polymerase II-dependent transcription > transcription termination
Child terms with annotated genes: RNA biosynthesis > RNA polymerase II-dependent transcription > transcription termination > R-loop removal > R-loop reader protein (ALBA1/2) (4); RNA biosynthesis > RNA polymerase II-dependent transcription > transcription termination > R-loop removal > type-1A topoisomerase (TOP3b) (1); RNA biosynthesis > RNA polymerase II-dependent transcription > transcription termination > R-loop removal > plastidial DNA:RNA hybrid helicase (RHON1) (1)
